Pathway: Atrazine degradation - Metarhizium robertsii
KEGG pathway maj00791
Organism: Metarhizium robertsii (Eukaryotes > Fungi > Ascomycetes > Sordariomycetes)
The steps and any description are KEGG's general ones. This genome's genes are matched to them by orthology.
Class: Metabolism > Xenobiotics biodegradation and metabolism

[Reactions]
* Cyanamide => Urea. Urea <=> Cyanamide + H2O (R00778, EC 4.2.1.69). Catalysed by cyanamide hydratase: MAA_00337, MAA_09355.
* Urea => CO2. Urea + H2O <=> CO2 + 2 Ammonia (R00131, EC 3.5.1.5). Catalysed by urease: MAA_07458.
* Urea => Urea-1-carboxylate. ATP + Urea + HCO3- <=> ADP + Orthophosphate + Urea-1-carboxylate (R00774, EC 6.3.4.6). Catalysed by urea/guanidine carboxylase: MAA_09279.
* Urea => HCO3-. Urea + 2 H2O <=> HCO3- + 2 Ammonia (R13420, EC 3.5.1.5). Catalysed by urease: MAA_07458.
* ATP + Guanidine + HCO3- <=> ADP + Orthophosphate + Carboxyguanidine (R13626, EC 6.3.4.26). Catalysed by urea/guanidine carboxylase: MAA_09279.
